Multi-process regulation > Programmed Cell Death (PCD) system > vacuole-mediated cell death
Gossypium hirsutum, MapMan bin assignment (PLAZA 5.0)

Identifier: 27.2.4
Parent bin: Multi-process regulation > Programmed Cell Death (PCD) system
Child terms with annotated genes: Multi-process regulation > Programmed Cell Death (PCD) system > vacuole-mediated cell death > cysteine proteinase (VPE) (16); Multi-process regulation > Programmed Cell Death (PCD) system > vacuole-mediated cell death > metacaspase-like regulator (MCP1) (14); Multi-process regulation > Programmed Cell Death (PCD) system > vacuole-mediated cell death > metacaspase-like regulator (MCP2) (19); Multi-process regulation > Programmed Cell Death (PCD) system > vacuole-mediated cell death > cysteine protease (XCP) (4)

Multi-process regulation > Programmed Cell Death (PCD) system > vacuole-mediated cell death > cysteine proteinase (VPE) (16):
- Gohir.A06G090200
- Gohir.A07G022144
- Gohir.A08G172700
- Gohir.A09G110840
- Gohir.A10G054400
- Gohir.A12G217900
- Gohir.D05G045550
- Gohir.D06G089200
- Gohir.D07G023000
- Gohir.D08G107400
- Gohir.D08G191300
- Gohir.D09G107300
- Gohir.D10G056366
- Gohir.D10G056432
- Gohir.D12G220366
- Gohir.D12G220432

Multi-process regulation > Programmed Cell Death (PCD) system > vacuole-mediated cell death > metacaspase-like regulator (MCP1) (14):
Gohir.A01G014800 Gohir.A01G014900 Gohir.A03G174400 Gohir.A03G174800 Gohir.A08G140300 Gohir.A12G195400 Gohir.A13G067600 Gohir.D01G010500 Gohir.D01G010600 Gohir.D02G197600 Gohir.D02G198100 Gohir.D08G161300 Gohir.D12G197800 Gohir.D13G054100

Multi-process regulation > Programmed Cell Death (PCD) system > vacuole-mediated cell death > metacaspase-like regulator (MCP2) (19):
- Gohir.A06G172802
- Gohir.A06G172806
- Gohir.A06G172900
- Gohir.A06G172902
- Gohir.A06G173700
- Gohir.A13G126850
- Gohir.D06G181600
- Gohir.D06G182000
- Gohir.D06G182150
- Gohir.D06G182200
- Gohir.D06G182300
- Gohir.D06G182333
- Gohir.D06G182366
- Gohir.D06G182400
- Gohir.D06G182500
- Gohir.D06G182566
- Gohir.D06G183700
- Gohir.D06G183733
- Gohir.D13G130500

Multi-process regulation > Programmed Cell Death (PCD) system > vacuole-mediated cell death > cysteine protease (XCP) (4):
Gohir.A04G111600, Gohir.A12G012800, Gohir.D04G151900, Gohir.D12G013400
